Ergosterol biosynthesis in Antrodiella citrinella

Class: Steroid metabolism. Proteins placed by automatic annotation (unreviewed entries).

Other members. Genes: EUX98_g3286 (A0A4S4MWY1)
